DTDP-L-rhamnose biosynthesis in Flavobacterium cupreum

Class: Carbohydrate biosynthesis. Proteins placed by automatic annotation (unreviewed entries).

Member: dTDP-4-dehydrorhamnose 3,5-epimerase (EC 5.1.3.13). Genes: rfbC (D0817_11335, A0A434A7K2)
  dTDP-4-dehydro-6-deoxy-alpha-D-glucose = dTDP-4-dehydro-beta-L-rhamnose [RHEA:16969]
Member: dTDP-4-dehydrorhamnose reductase (EC 1.1.1.133). Genes: rfbD (D0817_11330, A0A434A7L3)
  dTDP-beta-L-rhamnose + NADP(+) = dTDP-4-dehydro-beta-L-rhamnose + NADPH + H(+) [RHEA:21796]
